Protoheme biosynthesis in Lachnellula hyalina

Class: Porphyrin-containing compound metabolism. Proteins placed by automatic annotation (unreviewed entries).

Sub-pathway: protoheme from protoporphyrin-IX
Step 1 of 1: protoporphyrin ferrochelatase (EC 4.98.1.1). Genes: fech (LHYA1_G001555, A0A8H8U3J5)
  heme b + 2 H(+) = protoporphyrin IX + Fe(2+) [RHEA:22584]
